Organism: Oryza sativa Japonica Group

Ligands in cell-cell communication lists:
- EXPA7 (Expansin-A7): listed by PlantPhoneDB; from orthologs

Receptor: Os04g0647900